# Endocytosis - Calliphora vicina (urban bluebottle blowfly)
KEGG pathway cvj04144
Organism: Calliphora vicina (urban bluebottle blowfly) (Eukaryotes > Animals > Insects > Diptera)
Derived from the reference map by orthology, which does not show that the pathway is active here.
Only part of this genome's gene assignments is listed here.
Class: Cellular Processes > Transport and catabolism

## Interactions and regulation (reference wiring, genes placed by orthology)
- Key: -> activation, -| inhibition, => induced expression, =| repressed expression, --- binding, -+- dissociation, ..> indirect effect, -/- lost interaction, ... state change.
- babo phosphorylates Smox
- the complex of EndoA/EndoB + Cbl --- Egfr/btl/InR
- the complex of lqf + Eps-15 --- Egfr/btl/InR
- Cbl group (Cbl, Nedd4, Traf6, elgi, Smurf, Su(dx)) ubiquitinates Egfr/btl/InR
- Vps45 --- Rbsn-5
- Rbsn-5 --- Past1
- Past1 --- Rip11
- Rip11 --- Rab11
- Vps60 --- Vps4
- Chmp1 --- Vps4; Vps2/CHMP2B
- Hrs --- Stam
- Mvb12 --- ALiX

## Genes
- sktl (135959835): 1-phosphatidylinositol-4-phosphate 5-kinase [K00889; EC 2.7.1.68]
- PIP5K59B (135960854): 1-phosphatidylinositol-4-phosphate 5-kinase [K00889; EC 2.7.1.68]
- PIP4K (135962808): 1-phosphatidylinositol-4-phosphate 5-kinase [K00889; EC 2.7.1.68]
- Gprk1 (135959626): beta-adrenergic-receptor kinase [K00910; EC 2.7.11.15]
- Pld (135959898): phospholipase D1/2 [K01115; EC 3.1.4.4]
- shi (135959226): dynamin 1/3 [K01528; EC 3.6.5.5]
- Traf6 (135957820): TNF receptor-associated factor 6 [K03175; EC 2.3.2.27]
- Hsc70-4 (135949533): heat shock 70 kDa protein cognate 4 [K03283]
- Hsc70-1 (135955804): heat shock 70 kDa protein cognate 4 [K03283]
- 135963421: heat shock protein 70 [K03283]
- 135963424: heat shock protein 70-like [K03283]
- 135963429: heat shock protein 70-like [K03283]
- 135964119: heat shock 70 kDa protein cognate 2 [K03283]
- baz (135959234): partitioning defective protein 3 [K04237]
- Egfr (135961949): epidermal growth factor receptor [K04361; EC 2.7.10.1]
- Cdc42 (135956586): cell division control protein 42 [K04393]
- krz (135964236): beta-arrestin [K04439]
- Rho1 (135962471): Ras homolog gene family, member A [K04513]
- Chc (135956285): clathrin heavy chain [K04646]
- babo (135962546): TGF-beta receptor type-1 [K04674; EC 2.7.11.30]
- Smurf (135962401): E3 ubiquitin ligase SMURF1/2 [K04678; EC 2.3.2.26]
- Sara (135961773): MAD, mothers against decapentaplegic interacting protein [K04679]
- Stam (135952559): signal transducing adaptor molecule [K04705]
- Cbl (135954845): E3 ubiquitin-protein ligase CBL [K04707; EC 2.3.2.27]
- InR (135949326): insulin-like growth factor 1 receptor [K05087; EC 2.7.10.1]
- btl (135953824): fibroblast growth factor receptor 2 [K05093; EC 2.7.10.1]
- Su(dx) (135952525): NEDD4-like E3 ubiquitin-protein ligase WWP1 [K05633; EC 2.3.2.26]
- Src64B (135953233): tyrosine-protein kinase Src [K05704; EC 2.7.10.2]
- Arpc5 (135951423): actin related protein 2/3 complex, subunit 5 [K05754]
- Arpc4 (135951678): actin related protein 2/3 complex, subunit 4 [K05755]
- Arpc3A (135948644): actin related protein 2/3 complex, subunit 3 [K05756]
- Arpc1 (135950160): actin related protein 2/3 complex, subunit 1A/1B [K05757]
- Arpc2 (135951657): actin related protein 2/3 complex, subunit 2 [K05758]
- aPKC (135962134): atypical protein kinase C iota type [K06069; EC 2.7.11.13]
- par-6 (135957781): partitioning defective protein 6 [K06093]
- Lerp (135963675): insulin-like growth factor 2 receptor [K06564]
- Rab35 (135956478): Ras-related protein Rab-35 [K07876]
- Rab5 (135949821): Ras-related protein Rab-5B [K07888]
- Rab7 (135949811): Ras-related protein Rab-7A [K07897; EC 3.6.5.2]
- Rab8 (135953429): Ras-related protein Rab-8A [K07901]
- Rab10 (135957286): Ras-related protein Rab-10 [K07903]
- Rab11 (135949479): Ras-related protein Rab-11A [K07904]
- Arf79F (135954796): ADP-ribosylation factor 1 [K07937]
- Arf102F (135950089): ADP-ribosylation factor 4 [K07939]
- 135958652: ADP-ribosylation factor 6 [K07941]
- Arf51F (135960356): ADP-ribosylation factor 6 [K07941]
- Gprk2 (135963537): G protein-coupled receptor kinase [K08291; EC 2.7.11.16]
- cpa (135960675): F-actin-capping protein subunit alpha [K10364]
- cpb (135950255): F-actin-capping protein subunit beta [K10365]
- Khc (135962129): kinesin family member 5 (plus-end-directed kinesin ATPase) [K10396; EC 5.6.1.3]
- Nedd4 (135953110): E3 ubiquitin-protein ligase NEDD4 [K10591; EC 2.3.2.26]
- EndoA (135963690): endophilin-A [K11247]
- EndoB (135960919): endophilin-B1 [K11248]
- AP-2alpha (135951978): AP-2 complex subunit alpha [K11824]
- AP-2mu (135948771): AP-2 complex subunit mu-1 [K11826]
- AP-2sigma (135964306): AP-2 complex subunit sigma-1 [K11827]
- Usp8 (135949625): ubiquitin carboxyl-terminal hydrolase 8 [K11839; EC 3.4.19.12]
- 135963378: STAM-binding protein [K11866; EC 3.4.19.12]
- elgi (135954753): E3 ubiquitin-protein ligase NRDP1 [K11981; EC 2.3.2.27]
- Hrs (135949898): hepatocyte growth factor-regulated tyrosine kinase substrate [K12182]
- TSG101 (135954684): ESCRT-I complex subunit TSG101 [K12183]
- Vps28 (135961783): ESCRT-I complex subunit VPS28 [K12184]
- Vsp37A (135958242): ESCRT-I complex subunit VPS37 [K12185]
- Vps37B (135961131): ESCRT-I complex subunit VPS37 [K12185]
- Mvb12 (135956741): ESCRT-I complex subunit MVB12 [K12186]
- lsn (135963877): ESCRT-II complex subunit VPS22 [K12188]
- Vps25 (135960478): ESCRT-II complex subunit VPS25 [K12189]
- Vps36 (135953500): ESCRT-II complex subunit VPS36 [K12190]
- 135962124: ESCRT-II complex subunit VPS36 [K12190]
- Vps2 (135949337): charged multivesicular body protein 2A [K12191]
- CHMP2B (135953837): charged multivesicular body protein 2B [K12192]
- Vps24 (135957306): charged multivesicular body protein 3 [K12193]
- Vps20 (135961708): charged multivesicular body protein 6 [K12195]
- Vps4 (135956465): vacuolar protein-sorting-associated protein 4 [K12196]
- Chmp1 (135954972): charged multivesicular body protein 1 [K12197]
- Vps60 (135953455): charged multivesicular body protein 5 [K12198]
- ALiX (135963845): programmed cell death 6-interacting protein [K12200]
- lqf (135956045): epsin [K12471]
- Eps-15 (135959778): epidermal growth factor receptor substrate 15 [K12472]
- Dab (135953862): disabled homolog 2 [K12475]
- Vps45 (135956708): vacuolar protein sorting-associated protein 45 [K12479]
- Rbpn-5 (135962263): Rab GTPase-binding effector protein 1 [K12480]
- Rbsn-5 (135959295): rabenosyn-5 [K12481]
- 135963482: RUN and FYVE domain-containing protein 1/2 [K12482]
- Past1 (135963689): EH domain-containing protein 1 [K12483]
- Rip11 (135956295): Rab11 family-interacting protein 1/2/5 [K12484]
- nuf (135953101): Rab11 family-interacting protein 3/4 [K12485]
- 135959653: stromal membrane-associated protein [K12486]
- Git (135960380): G protein-coupled receptor kinase interactor 2 [K12487]
- Asap (135960063): Arf-GAP with SH3 domain, ANK repeat and PH domain-containing protein [K12488]
- CenB1A (135963533): Arf-GAP with coiled-coil, ANK repeat and PH domain-containing protein [K12489]
- CenG1A (135951814): Arf-GAP with GTPase, ANK repeat and PH domain-containing protein 1/3/4/5/6/9/11 [K12491]
- ArfGAP1 (135953166): ADP-ribosylation factor GTPase-activating protein 1 [K12492]
- ArfGAP3 (135953379): ADP-ribosylation factor GTPase-activating protein 2/3 [K12493]
- Efa6 (135949507): PH and SEC7 domain-containing protein [K12494]
- siz (135955303): IQ motif and SEC7 domain-containing protein [K12495]
- Amph (135960253): amphiphysin [K12562]
- 135957181: charged multivesicular body protein 7 [K15053]
- Arp2 (135957530): actin-related protein 2 [K17260]
- Snx1 (135950981): sorting nexin-1/2 [K17917]
- Snx3 (135948798): sorting nexin-3/12 [K17918]
- step (135949881): cytohesin [K18441]
- Sec71 (135950049): brefeldin A-inhibited guanine nucleotide-exchange protein [K18442]
- garz (135962077): Golgi-specific brefeldin A-resistance guanine nucleotide exchange factor 1 [K18443]
- wash (135962389): WASH complex subunit 1 [K18461]
- CCDC53 (135951204): WASH complex subunit 3 [K18463]
- Strump (135954725): WASH complex subunit 5 [K18464]
- SWIP (135957510): WASH complex subunit 4 [K18465]
- Vps26 (135956498): vacuolar protein sorting-associated protein 26A/B [K18466]
- Vps29 (135951745): vacuolar protein sorting-associated protein 29 [K18467]
- Vps35 (135959702): vacuolar protein sorting-associated protein 35 [K18468]
- Arp3 (135954241): actin-related protein 3 [K18584]
- spartin (135956351): spartin [K19366]
- Ist1 (135953136): vacuolar protein sorting-associated protein IST1 [K19476]
- Smox (135957430): mothers against decapentaplegic homolog 3 [K23605]
- WASp (135963567): neural Wiskott-Aldrich syndrome protein [K23612]
